Pathway: Pyrimidine metabolism - Nitrosopumilus ureiphilus
KEGG pathway nue00240
Organism: Nitrosopumilus ureiphilus (Prokaryotes > Archaea > Nitrososphaerota > Nitrosopumilus)
Projected from a reference pathway through KEGG orthologs, so not all of it need apply to this organism.
Class: Metabolism > Nucleotide metabolism

[Pyrimidine ribonucleotide biosynthesis, UMP => UDP/UTP,CDP/CTP (module M00052, complete in this genome)]
(1) UMP <=> UDP. ATP + UMP <=> ADP + UDP (R00158, EC 2.7.4.22). Catalysed by uridylate kinase: pyrH (C5F50_12135).
(2) UDP <=> UTP. ATP + UDP <=> ADP + UTP (R00156, EC 2.7.4.6). Catalysed by nucleoside-diphosphate kinase: C5F50_01450.
(3) UTP => CTP. ATP + UTP + Ammonia <=> ADP + Orthophosphate + CTP (R00571, EC 6.3.4.2). Catalysed by CTP synthase: pyrG (C5F50_06925). Alternatively: ATP + UTP + L-Glutamine + H2O <=> ADP + Orthophosphate + CTP + L-Glutamate (R00573, EC 6.3.4.2). Catalysed by CTP synthase: pyrG.
(4) CTP <=> CDP. ATP + CDP <=> ADP + CTP (R00570, EC 2.7.4.6). Catalysed by nucleoside-diphosphate kinase: C5F50_01450.

[De novo pyrimidine biosynthesis, glutamine (+ PRPP) => UMP (module M00051, partly present)]
(1) L-Glutamine => Carbamoyl phosphate. 2 ATP + L-Glutamine + HCO3- + H2O <=> 2 ADP + Orthophosphate + L-Glutamate + Carbamoyl phosphate (R00575, EC 6.3.5.5). Catalysed by carbamoyl-phosphate synthase small subunit: C5F50_08185.
(2) Carbamoyl phosphate => N-Carbamoyl-L-aspartate. Carbamoyl phosphate + L-Aspartate <=> Orthophosphate + N-Carbamoyl-L-aspartate (R01397, EC 2.1.3.2). Catalysed by aspartate carbamoyltransferase catalytic subunit: C5F50_12040; aspartate carbamoyltransferase regulatory subunit: C5F50_12045.
(3) N-Carbamoyl-L-aspartate <=> (S)-Dihydroorotate. Reaction R01993. No gene is listed for this step.
(4) (S)-Dihydroorotate <=> Orotate. (S)-Dihydroorotate + NAD+ <=> Orotate + H+ + NADH (R01869, EC 1.3.1.14). Catalysed by dihydroorotate dehydrogenase electron transfer subunit: C5F50_10390; dihydroorotate dehydrogenase (NAD+) catalytic subunit: C5F50_10395.
(5) Orotate + 5-Phospho-alpha-D-ribose 1-diphosphate <=> Orotidine 5'-phosphate. Orotidine 5'-phosphate + Diphosphate <=> Orotate + 5-Phospho-alpha-D-ribose 1-diphosphate (R01870, EC 2.4.2.10). Catalysed by orotate phosphoribosyltransferase: C5F50_01915.
(6) Orotidine 5'-phosphate => UMP. Orotidine 5'-phosphate <=> UMP + CO2 (R00965, EC 4.1.1.23). Catalysed by orotidine-5'-phosphate decarboxylase: C5F50_10720.

[Deoxyribonucleotide biosynthesis, ADP/GDP/CDP/UDP => dATP/dGTP/dCTP/dUTP (module M00053, partly present)]
(1) ADP => dADP. dADP + Thioredoxin disulfide + H2O <=> Thioredoxin + ADP (R02017, EC 1.17.4.1). Catalysed by ribonucleoside-diphosphate reductase alpha chain: C5F50_11935.
(2) dADP => dATP. ATP + dADP <=> ADP + dATP (R01137, EC 2.7.4.6). Catalysed by nucleoside-diphosphate kinase: C5F50_01450.
(3) New starting compound: GDP => dGDP. dGDP + Thioredoxin disulfide + H2O <=> GDP + Thioredoxin (R02019, EC 1.17.4.1). Catalysed by ribonucleoside-diphosphate reductase alpha chain: C5F50_11935.
(4) dGDP => dGTP. ATP + dGDP <=> ADP + dGTP (R01857, EC 2.7.4.6). Catalysed by nucleoside-diphosphate kinase: C5F50_01450.
(5) New starting compound: CDP => dCDP. dCDP + Thioredoxin disulfide + H2O <=> Thioredoxin + CDP (R02024, EC 1.17.4.1). Catalysed by ribonucleoside-diphosphate reductase alpha chain: C5F50_11935.
(6) dCDP <=> dCTP. ATP + dCDP <=> ADP + dCTP (R02326, EC 2.7.4.6). Catalysed by nucleoside-diphosphate kinase: C5F50_01450.
(7) New starting compound: UDP => dUDP. dUDP + Thioredoxin disulfide + H2O <=> Thioredoxin + UDP (R02018, EC 1.17.4.1). Catalysed by ribonucleoside-diphosphate reductase alpha chain: C5F50_11935.
(8) dUDP <=> dUTP. ATP + dUDP <=> ADP + dUTP (R02331, EC 2.7.4.6). Catalysed by nucleoside-diphosphate kinase: C5F50_01450.

[Further reactions]
  5,6-Dihydrouracil <=> 3-Ureidopropionate. 5,6-Dihydrouracil + H2O <=> 3-Ureidopropionate (R02269, EC 3.5.2.2). Catalysed by dihydropyrimidinase: C5F50_01370.
  (R)-5,6-Dihydrothymine <=> (R)-3-Ureidoisobutyrate. (R)-5,6-Dihydrothymine + H2O <=> (R)-3-Ureidoisobutyrate (R03055, EC 3.5.2.2). Catalysed by dihydropyrimidinase: C5F50_01370.
  dTMP => dTDP. ATP + dTMP <=> ADP + dTDP (R02094, EC 2.7.4.9). Catalysed by dTMP kinase: tmk (C5F50_12145).
  dTDP <=> dTTP. ATP + dTDP <=> ADP + dTTP (R02093, EC 2.7.4.6). Catalysed by nucleoside-diphosphate kinase: C5F50_01450.
  UMP => Uracil. UMP + Orthophosphate <=> Uracil + D-Ribose 1,5-bisphosphate (R10838, EC 2.4.2.57). Catalysed by AMP phosphorylase: C5F50_03375.
  dUMP => dUDP. ATP + dUMP <=> ADP + dUDP (R02098, EC 2.7.4.9). Catalysed by dTMP kinase: tmk.
  UTP => dUTP. UTP + Formate <=> dUTP + CO2 + H2O (R11635, EC 1.1.98.6). Catalysed by ribonucleoside-triphosphate reductase (formate): C5F50_11940.
  CMP <=> CDP. ATP + CMP <=> ADP + CDP (R00512, EC 2.7.4.25). Catalysed by CMP/dCMP kinase: C5F50_02870.
  CMP => Cytosine. CMP + Orthophosphate <=> Cytosine + D-Ribose 1,5-bisphosphate (R10837, EC 2.4.2.57). Catalysed by AMP phosphorylase: C5F50_03375.
  dCMP => dUMP. dCMP + H2O <=> dUMP + Ammonia (R01663, EC 3.5.4.12). Catalysed by dCMP deaminase: C5F50_07430.
  dCMP <=> dCDP. ATP + dCMP <=> ADP + dCDP (R01665, EC 2.7.4.25). Catalysed by CMP/dCMP kinase: C5F50_02870.
  2'-Deoxy-5-hydroxymethylcytidine-5'-diphosphate => 2'-Deoxy-5-hydroxymethylcytidine-5'-triphosphate. 2'-Deoxy-5-hydroxymethylcytidine-5'-diphosphate + ATP <=> 2'-Deoxy-5-hydroxymethylcytidine-5'-triphosphate + ADP (R00139, EC 2.7.4.6). Catalysed by nucleoside-diphosphate kinase: C5F50_01450.
  CTP => dCTP. CTP + Formate <=> dCTP + CO2 + H2O (R11636, EC 1.1.98.6). Catalysed by ribonucleoside-triphosphate reductase (formate): C5F50_11940.
  P1,P4-Bis(5'-uridyl) tetraphosphate => UTP. P1,P4-Bis(5'-uridyl) tetraphosphate + H2O <=> UTP + UMP (R00969, EC 3.6.1.17). Catalysed by bis(5'-nucleosidyl)-tetraphosphatase: C5F50_10715.

[Modules complete in this genome]
  Pyrimidine ribonucleotide biosynthesis, UMP => UDP/UTP,CDP/CTP (M00052)
